One subsystem of Gut microbiome atlas model msp_1298, a genome-scale metabolic model of unclassified Clostridiales 5 (metagenomic species pangenome msp_1298): 7 reactions.
The model file names no subsystems; reactions are grouped by the subsystem or pathway that their identifiers have in BiGG, VMH, KEGG or MetaCyc, so a group may be only a fragment of its pathway.

1. ATP:D-ribose 5-phosphotransferase, EC 2.7.1.15
   ATP + D-Ribose → ADP + ribose-5-phosphate  (cytosol)

2. ATP:D-ribose-5-phosphate pyrophosphotransferase, EC 2.7.6.1
   ATP + ribose-5-phosphate → AMP + PRPP  (cytosol)

3. D-Ribose 1,5-phosphomutase, EC 5.4.2.2, 5.4.2.7
   Ribose 1-phosphate ⇌ ribose-5-phosphate  (cytosol)

4. 2-Deoxy-D-ribose-5-phosphate acetaldehyde-lyase, EC 4.1.2.4
   deoxyribose-5-phosphate ⇌ Acetaldehyde + Glyceraldehyde3-phosphate  (cytosol)

5. Sedoheptulose-7-phosphate:D-glyceraldehyde-3-phosphate, EC 2.2.1.1
   Glyceraldehyde3-phosphate + Sedoheptulose7-phosphate → ribose-5-phosphate + D-Xylulose5-phosphate  (cytosol)

6. ATP:D-Gluconate 6-phosphotransferase, EC 2.7.1.12
   ATP + GLCN → ADP + 6-Phospho-D-gluconate  (cytosol)

7. glycerate kinase, EC 2.7.1.31
   ATP + Glycerate → ADP + 2-Phospho-D-glycerate  (cytosol)

Subsystem: Pentose phosphate pathway